A KEGG organism pathway
Organism: Huiozyma naganishii (Eukaryotes > Fungi > Ascomycetes > Saccharomycetes)
Derived from the reference map by orthology, which does not show that the pathway is active here.

Genes:
  KNAG0E02520 (KNAG_0E02520): hypothetical protein [K04799; EC 3.1.-.-]
  KNAG0F02870 (KNAG_0F02870): hypothetical protein [K10777; EC 6.5.1.1]
  KNAG0J02110 (KNAG_0J02110): double-strand break repair protein MRE11 [K10865]
  KNAG0F00650 (KNAG_0F00650): DNA repair protein RAD50 [K10866; EC 3.6.-.-]
  KNAG0C04900 (KNAG_0C04900): DNA repair protein XRS2 [K10868]
  KNAG0M02650 (KNAG_0M02650): ATP-dependent DNA helicase 2 subunit 1 [K10884]
  KNAG0E02380 (KNAG_0E02380): ATP-dependent DNA helicase 2 subunit 2 [K10885]
  KNAG0I00510 (KNAG_0I00510): hypothetical protein [K10981; EC 2.7.7.7]
  KNAG0F02150 (KNAG_0F02150): ligase-interacting factor 1 [K10982]
  KNAG0F02940 (KNAG_0F02940): non-homologous end-joining protein 1 [K10983]

This pathway is Non-homologous end-joining - Huiozyma naganishii.
KEGG pathway kng03450
Class: Genetic Information Processing > Replication and repair
